CMP-3-deoxy-D-manno-octulosonate biosynthesis in Neoaquamicrobium microcysteis

Class: Nucleotide-sugar biosynthesis. Proteins placed by automatic annotation (unreviewed entries).

Sub-pathway: CMP-3-deoxy-D-manno-octulosonate from 3-deoxy-D-manno-octulosonate and CTP
Step 1 of 1: 3-deoxy-manno-octulosonate cytidylyltransferase (EC 2.7.7.38). Genes: kdsB (FY036_22955, A0A5D4GNL6)
  3-deoxy-alpha-D-manno-oct-2-ulosonate + CTP = CMP-3-deoxy-beta-D-manno-octulosonate + diphosphate [RHEA:23448]
